A KEGG organism pathway
Organism: Saccharolobus shibatae (Prokaryotes > Archaea > Thermoproteota > Saccharolobus)
The steps and any description are KEGG's general ones. This genome's genes are matched to them by orthology.

Reactions:
* L-Tyrosine <=> 3-(4-Hydroxyphenyl)pyruvate. L-Tyrosine + 2-Oxoglutarate <=> 3-(4-Hydroxyphenyl)pyruvate + L-Glutamate (R00734, EC 2.6.1.1, 2.6.1.9). Catalysed by aspartate aminotransferase: J5U23_02579; histidinol-phosphate aminotransferase: J5U23_02809, J5U23_02986.
* Prephenate => 3-(4-Hydroxyphenyl)pyruvate. Prephenate + NAD+ <=> 3-(4-Hydroxyphenyl)pyruvate + CO2 + NADH + H+ (R01728, EC 1.3.1.12). Catalysed by chorismate mutase / prephenate dehydrogenase: J5U23_03135.

Name of this pathway: Novobiocin biosynthesis - Saccharolobus shibatae
KEGG pathway sshi00401
Class: Metabolism > Biosynthesis of other secondary metabolites
